# Pentose phosphate pathway - Lentzea guizhouensis
KEGG pathway led00030
Organism: Lentzea guizhouensis (Prokaryotes > Bacteria > Actinomycetota > Lentzea)
The steps and any description are KEGG's general ones. This genome's genes are matched to them by orthology.
Class: Metabolism > Carbohydrate metabolism

Pentose phosphate pathway, oxidative phase, glucose-6P => ribulose-5P (module M00006, complete in this genome):
Step 1: beta-D-Glucose 6-phosphate => D-Glucono-1,5-lactone 6-phosphate. beta-D-Glucose 6-phosphate + NADP+ <=> D-Glucono-1,5-lactone 6-phosphate + NADPH + H+ (R02736, EC 1.1.1.363, 1.1.1.49). Catalysed by glucose-6-phosphate 1-dehydrogenase: BBK82_27495. Alternatively: beta-D-Glucose 6-phosphate + NAD+ <=> D-Glucono-1,5-lactone 6-phosphate + NADH + H+ (R10907, EC 1.1.1.363). Catalysed by glucose-6-phosphate 1-dehydrogenase: BBK82_27495.
Step 2: D-Glucono-1,5-lactone 6-phosphate => 6-Phospho-D-gluconate. D-Glucono-1,5-lactone 6-phosphate + H2O <=> 6-Phospho-D-gluconate (R02035, EC 3.1.1.31). Catalysed by 6-phosphogluconolactonase: BBK82_00835.
Step 3: 6-Phospho-D-gluconate => D-Ribulose 5-phosphate. 6-Phospho-D-gluconate + NADP+ <=> D-Ribulose 5-phosphate + CO2 + NADPH + H+ (R01528, EC 1.1.1.44). Catalysed by 6-phosphogluconate dehydrogenase: BBK82_23485, BBK82_14505. Alternatively: 6-Phospho-D-gluconate + NAD+ <=> D-Ribulose 5-phosphate + CO2 + NADH + H+ (R10221, EC 1.1.1.343). Catalysed by 6-phosphogluconate dehydrogenase: BBK82_23485, BBK82_14505.

Pentose phosphate pathway, non-oxidative phase, fructose-6P => ribose-5P (module M00007, complete in this genome):
Step 1: D-Fructose 6-phosphate + D-Glyceraldehyde 3-phosphate <=> D-Erythrose 4-phosphate + D-Xylulose 5-phosphate (R01067, EC 2.2.1.1). Catalysed by transketolase: BBK82_23265, BBK82_23270, BBK82_33535, BBK82_33540, BBK82_27510.
Step 2: D-Erythrose 4-phosphate + D-Fructose 6-phosphate <=> Sedoheptulose 7-phosphate + D-Glyceraldehyde 3-phosphate. Sedoheptulose 7-phosphate + D-Glyceraldehyde 3-phosphate <=> D-Erythrose 4-phosphate + D-Fructose 6-phosphate (R08575, EC 2.2.1.2). Catalysed by transaldolase: BBK82_03970, BBK82_27505.
Step 3: Sedoheptulose 7-phosphate + D-Glyceraldehyde 3-phosphate <=> D-Ribose 5-phosphate + D-Xylulose 5-phosphate (R01641, EC 2.2.1.1). Catalysed by transketolase: BBK82_23265, BBK82_23270, BBK82_33535, BBK82_33540, BBK82_27510.
Step 4: D-Xylulose 5-phosphate <=> D-Ribulose 5-phosphate. D-Ribulose 5-phosphate <=> D-Xylulose 5-phosphate (R01529, EC 5.1.3.1). Catalysed by ribulose-phosphate 3-epimerase: BBK82_45750.
Step 5: D-Ribulose 5-phosphate <=> D-Ribose 5-phosphate. D-Ribose 5-phosphate <=> D-Ribulose 5-phosphate (R01056, EC 5.3.1.6). Catalysed by ribose 5-phosphate isomerase B: BBK82_04765.

Entner-Doudoroff pathway, glucose-6P => glyceraldehyde-3P + pyruvate (module M00008, complete in this genome):
Step 1: beta-D-Glucose 6-phosphate => D-Glucono-1,5-lactone 6-phosphate. Reaction R02736 (BBK82_27495), as in step 1 of module M00006.
Step 2: D-Glucono-1,5-lactone 6-phosphate => 6-Phospho-D-gluconate. Reaction R02035 (BBK82_00835), as in step 2 of module M00006.
Step 3: 6-Phospho-D-gluconate => 2-Dehydro-3-deoxy-6-phospho-D-gluconate. 6-Phospho-D-gluconate <=> 2-Dehydro-3-deoxy-6-phospho-D-gluconate + H2O (R02036, EC 4.2.1.12). Catalysed by phosphogluconate dehydratase: BBK82_01940.
Step 4: 2-Dehydro-3-deoxy-6-phospho-D-gluconate <=> D-Glyceraldehyde 3-phosphate + Pyruvate (R05605, EC 4.1.2.14). Catalysed by 2-dehydro-3-deoxyphosphogluconate aldolase / (4S)-4-hydroxy-2-oxoglutarate aldolase: BBK82_01945, BBK82_43280.

Formaldehyde assimilation, ribulose monophosphate pathway (module M00345, partly present):
Step 1: D-Ribulose 5-phosphate + Formaldehyde <=> D-arabino-Hex-3-ulose 6-phosphate. Reaction R05338. No gene is listed for this step.
Step 2: D-arabino-Hex-3-ulose 6-phosphate <=> D-Fructose 6-phosphate. Reaction R05339. No gene is listed for this step.
Step 3: D-Fructose 6-phosphate => D-Fructose 1,6-bisphosphate. ATP + D-Fructose 6-phosphate <=> ADP + D-Fructose 1,6-bisphosphate (R00756, EC 2.7.1.11). Catalysed by ATP-dependent phosphofructokinase / diphosphate-dependent phosphofructokinase: BBK82_02140.
Step 4: D-Fructose 1,6-bisphosphate <=> D-Glyceraldehyde 3-phosphate. D-Fructose 1,6-bisphosphate <=> Glycerone phosphate + D-Glyceraldehyde 3-phosphate (R01068, EC 4.1.2.13). Catalysed by fructose-bisphosphate aldolase, class II: BBK82_15660, BBK82_43100.

Further reactions:
* D-Ribose 5-phosphate <=> 5-Phospho-alpha-D-ribose 1-diphosphate. ATP + D-Ribose 5-phosphate <=> AMP + 5-Phospho-alpha-D-ribose 1-diphosphate (R01049, EC 2.7.6.1). Catalysed by ribose-phosphate pyrophosphokinase: BBK82_18390, BBK82_10420.
* 2-Dehydro-3-deoxy-D-gluconate => 2-Dehydro-3-deoxy-6-phospho-D-gluconate. ATP + 2-Dehydro-3-deoxy-D-gluconate <=> ADP + 2-Dehydro-3-deoxy-6-phospho-D-gluconate (R01541, EC 2.7.1.45). Catalysed by 2-dehydro-3-deoxygluconokinase: BBK82_24475.
* D-Fructose 6-phosphate <=> D-Fructose 1,6-bisphosphate. Diphosphate + D-Fructose 6-phosphate <=> Orthophosphate + D-Fructose 1,6-bisphosphate (R00764, EC 2.7.1.90). Catalysed by ATP-dependent phosphofructokinase / diphosphate-dependent phosphofructokinase: BBK82_02140.
* D-Fructose 1,6-bisphosphate => D-Fructose 6-phosphate. D-Fructose 1,6-bisphosphate + H2O <=> D-Fructose 6-phosphate + Orthophosphate (R00762, EC 3.1.3.11). Catalysed by fructose-1,6-bisphosphatase II: BBK82_09875.
* D-Gluconic acid => 6-Phospho-D-gluconate. ATP + D-Gluconic acid <=> ADP + 6-Phospho-D-gluconate (R01737, EC 2.7.1.12). Catalysed by gluconokinase: BBK82_13200.
* D-Glucono-1,5-lactone => D-Gluconic acid. D-Glucono-1,5-lactone + H2O <=> D-Gluconic acid (R01519, EC 3.1.1.17). Catalysed by gluconolactonase: BBK82_06640.
* D-Ribose <=> D-Ribose 5-phosphate. ATP + D-Ribose <=> ADP + D-Ribose 5-phosphate (R01051, EC 2.7.1.15). Catalysed by ribokinase: BBK82_14705, BBK82_40785.
* 2-Deoxy-D-ribose 5-phosphate <=> D-Glyceraldehyde 3-phosphate. 2-Deoxy-D-ribose 5-phosphate <=> D-Glyceraldehyde 3-phosphate + Acetaldehyde (R01066, EC 4.1.2.4). Catalysed by deoxyribose-phosphate aldolase: BBK82_18675.
* Deoxyribose <=> 2-Deoxy-D-ribose 5-phosphate. 2-Deoxy-D-ribose 5-phosphate + ADP <=> Deoxyribose + ATP (R02750, EC 2.7.1.15). Catalysed by ribokinase: BBK82_14705, BBK82_40785.

Other genes on the map:
* BBK82_45050: theronine dehydrogenase [K22969; EC 1.1.1.47]

Modules complete in this genome:
* PRPP biosynthesis, ribose-5P => PRPP (M00005)
* Pentose phosphate pathway, oxidative phase, glucose-6P => ribulose-5P (M00006)
* Pentose phosphate pathway, non-oxidative phase, fructose-6P => ribose-5P (M00007)
* Entner-Doudoroff pathway, glucose-6P => glyceraldehyde-3P + pyruvate (M00008)
